One subsystem of EMBL GEMs Weissella jogaejeotgali FOL01, a genome-scale metabolic model of Weissella jogaejeotgali FOL01: 5 reactions and 2 genes.
The model file names no subsystems; reactions are grouped by the subsystem or pathway that their identifiers have in BiGG, VMH, KEGG or MetaCyc, so a group may be only a fragment of its pathway.

1. Hydroxymethylpyrimidine kinase (CTP)
   4-Amino-5-hydroxymethyl-2-methylpyrimidine + CTP -> 4-Amino-2-methyl-5-phosphomethylpyrimidine + CDP + H+  (cytosol)
   Genes: WP_075269638.1

2. Hydroxymethylpyrimidine kinase (UTP)
   4-Amino-5-hydroxymethyl-2-methylpyrimidine + UTP -> 4-Amino-2-methyl-5-phosphomethylpyrimidine + H+ + UDP  (cytosol)
   Genes: WP_075269638.1

3. Hydroxymethylpyrimidine kinase (GTP)
   4-Amino-5-hydroxymethyl-2-methylpyrimidine + GTP -> 4-Amino-2-methyl-5-phosphomethylpyrimidine + GDP + H+  (cytosol)
   Genes: WP_075269638.1

4. 5,10-methylenetetrahydrofolate reductase (FADH2), EC 1.7.99.5
   FADH2 + H+ + 5,10-Methylenetetrahydrofolate -> 5-Methyltetrahydrofolate + FAD  (cytosol)

5. Phosphopantothenate-cysteine ligase, EC 6.3.2.5
   D-4'-Phosphopantothenate + CTP + L-Cysteine -> N-((R)-4-Phosphopantothenoyl)-L-cysteine + CDP + H+ + Phosphate  (cytosol)
   Genes: WP_075269912.1

Genes: WP_075269638.1, WP_075269912.1

Subsystem: Vitamins and Cofactor Biosynthesis